L-serine biosynthesis in Palleronia abyssalis

Class: Amino-acid biosynthesis. Proteins placed by automatic annotation (unreviewed entries).

Sub-pathway: L-serine from 3-phospho-D-glycerate
Step 1 of 3: phosphoglycerate dehydrogenase (EC 1.1.1.95); 2-oxoglutarate reductase (EC 1.1.1.399). Genes: serA (PAA8504_01054, A0A2R8BST2)
  (2R)-3-phosphoglycerate + NAD(+) = 3-phosphooxypyruvate + NADH + H(+) [RHEA:12641]
  (R)-2-hydroxyglutarate + NAD(+) = 2-oxoglutarate + NADH + H(+) [RHEA:49612]
Step 2 of 3: phosphoserine transaminase (EC 2.6.1.52). Genes: serC (PAA8504_01055, A0A2R8BSZ6)
  O-phospho-L-serine + 2-oxoglutarate = 3-phosphooxypyruvate + L-glutamate [RHEA:14329]
Step 3 of 3: phosphoserine phosphatase (EC 3.1.3.3). Genes: serB (PAA8504_00776, A0A2R8BS85)
  O-phospho-D-serine + H2O = D-serine + phosphate [RHEA:24873]
  O-phospho-L-serine + H2O = L-serine + phosphate [RHEA:21208]
